3-deoxy-D-manno-octulosonate biosynthesis in Ancylobacter tetraedralis

Class: Carbohydrate biosynthesis. Proteins placed by automatic annotation (unreviewed entries).

Sub-pathway: 3-deoxy-D-manno-octulosonate from D-ribulose 5-phosphate
Step 2 of 3: 3-deoxy-8-phosphooctulonate synthase (EC 2.5.1.55). Genes: kdsA (FHS55_001013, A0A839Z996)
  D-arabinose 5-phosphate + phosphoenolpyruvate + H2O = 3-deoxy-alpha-D-manno-2-octulosonate-8-phosphate + phosphate [RHEA:14053]
